Iron-sulfur cluster biosynthesis in Aliivibrio wodanis

Class: Cofactor biosynthesis. Proteins placed by automatic annotation (unreviewed entries).

Member: cysteine desulfurase (EC 2.8.1.7). Genes: iscS (AWOD_I_0592, A0A090IJD6)
  (sulfur carrier)-H + L-cysteine = (sulfur carrier)-SH + L-alanine [RHEA:43892]
